One subsystem of Gut microbiome atlas model msp_1326, a genome-scale metabolic model of unclassified Mitsuokella (metagenomic species pangenome msp_1326): 4 reactions.
The model file names no subsystems; reactions are grouped by the subsystem or pathway that their identifiers have in BiGG, VMH, KEGG or MetaCyc, so a group may be only a fragment of its pathway.

1. 2-Hydroxybutyrate:NAD+ oxidoreductase, EC 1.1.1.27
   NADH + H+ + 2-Oxobutyrate -> NAD + 2-Hydroxybutyrate  (cytosol)

2. Glycerone-phosphate phospho-lyase, EC 4.2.3.3
   Glycerone-phosphate -> Phosphate + H+ + 2-Oxopropanal  (cytosol)

3. Propane-1,2-diol:NAD+ oxidoreductase, EC 1.1.1.77
   NADH + H+ + L-Lactaldehyde -> NAD + 1,2-Propanediol  (cytosol)

4. Propane-1,3-diol:NAD+ 1-oxidoreductase, EC 1.1.1.202
   NADH + H+ + Propanal -> NAD + Optal  (cytosol)

Subsystem: Propanoate metabolism